Organism: Juglans regia
Source: PlantRegMap
Method: promoter scan with the factor's binding motif, no further support

Genes with the motif in their promoter (93):
WALNUT_00000394, WALNUT_00000675, WALNUT_00001072, WALNUT_00001152, WALNUT_00001429, WALNUT_00001484, WALNUT_00001822, WALNUT_00001840, WALNUT_00002861, WALNUT_00002954, WALNUT_00003001, WALNUT_00003303, WALNUT_00003554, WALNUT_00003638, WALNUT_00003993, WALNUT_00004039, WALNUT_00004172, WALNUT_00004263, WALNUT_00004286, WALNUT_00004922, WALNUT_00005564, WALNUT_00005965, WALNUT_00006022, WALNUT_00006223, WALNUT_00006673,
WALNUT_00006693, WALNUT_00007257, WALNUT_00007436, WALNUT_00007494, WALNUT_00007574, WALNUT_00009179, WALNUT_00009180, WALNUT_00009876, WALNUT_00010093, WALNUT_00010889, WALNUT_00010916, WALNUT_00010963, WALNUT_00011282, WALNUT_00011305, WALNUT_00011600, WALNUT_00011676, WALNUT_00012001, WALNUT_00012102, WALNUT_00012260, WALNUT_00013037, WALNUT_00013479, WALNUT_00013745, WALNUT_00013893, WALNUT_00014072, WALNUT_00014073,
WALNUT_00014106, WALNUT_00014937, WALNUT_00016387, WALNUT_00016876, WALNUT_00017144, WALNUT_00017348, WALNUT_00017967, WALNUT_00018043, WALNUT_00018174, WALNUT_00018499, WALNUT_00019016, WALNUT_00019216, WALNUT_00019568, WALNUT_00020141, WALNUT_00020225, WALNUT_00021204, WALNUT_00021303, WALNUT_00023310, WALNUT_00023374, WALNUT_00023453, WALNUT_00023716, WALNUT_00023764, WALNUT_00024834, WALNUT_00025202, WALNUT_00025240,
WALNUT_00025609, WALNUT_00025941, WALNUT_00026585, WALNUT_00026992, WALNUT_00027424, WALNUT_00027539, WALNUT_00028257, WALNUT_00028303, WALNUT_00028488, WALNUT_00029141, WALNUT_00029678, WALNUT_00029838, WALNUT_00030186, WALNUT_00030628, WALNUT_00030852, WALNUT_00031369, WALNUT_00031476, WALNUT_00032310

Regulon: WALNUT_00001639 targets
